Pyrimidine metabolism in Kytococcus schroeteri
Subsystem of 138300.6 (emmamglass/ProbioticsAndWomensHealth), a genome-scale metabolic model of Kytococcus schroeteri. It holds 65 reactions and 53 genes.
The model file names no subsystems; reactions are grouped by the subsystem or pathway that their identifiers have in BiGG, VMH, KEGG or MetaCyc, so a group may be only a fragment of its pathway.
Gene identifiers with a prefix, such as edw:QY76_16690, appear to be sequence matches in KEGG and can belong to other species.

1. Cytidine-5'-Monophosphate Phosphoribohydrolase (rxn15049_c), EC 3.2.2.10
   CMP + H2O <=> Cytosine + alpha-D-Ribose 5-phosphate  (cytosol)
   Genes: edw:QY76_16690

2. Cytosine aminohydrolase (rxn00717_c), EC 3.5.4.1
   H2O + H+ + Cytosine => NH3 + Uracil  (cytosol)
   Genes: sfa:Sfla_2548

3. deoxyuridine:orthophosphate 2-deoxy-D-ribosyltransferase (rxn01799_c), EC 2.4.2.1, 2.4.2.23, 2.4.2.3
   Deoxyuridine + Phosphate <=> Uracil + deoxyribose-1-phosphate  (cytosol)
   Genes: kse:Ksed_08170 or kse:Ksed_08120 or kse:Ksed_10970

4. UMP diphosphorylase (rxn29942_c), EC 2.4.2.9
   Uracil + PRPP => PPi + H+ + UMP  (cytosol)
   Genes: kse:Ksed_26040 or kse:Ksed_12650

5. Rxnqt-4150 (rxn31059_c), EC 3.1.3.5
   UMP + H2O => Uridine + Phosphate  (cytosol)
   Genes: orz:FNH13_01670 or serj:SGUI_1724 or aja:AJAP_41355 or orn:DV701_13075 or pri:PRIO_0585 or bana:BARAN1_0251 or kse:Ksed_07100

6. Cytidine Deaminase (rxn33463_c), EC 3.5.4.5
   H2O + H+ + Cytidine <=> NH3 + Uridine  (cytosol)
   Genes: myl:C3E77_04650 or kse:Ksed_07960

7. ITP:uridine 5'-phosphotransferase (rxn00715_c), EC 2.7.1.48
   ITP + Uridine <=> H+ + IDP + UMP  (cytosol)
   Genes: dva:DAD186_15460 or kse:Ksed_08140

8. ITP:cytidine 5'-phosphotransferase (rxn00707_c), EC 2.7.1.48
   ITP + Cytidine <=> CMP + H+ + IDP  (cytosol)
   Genes: dva:DAD186_15460 or kse:Ksed_08140

9. dUTP:uridine 5'-phosphotransferase (rxn01679_c), EC 2.7.1.48
   Uridine + dUTP <=> H+ + UMP + dUDP  (cytosol)
   Genes: dva:DAD186_15460 or kse:Ksed_08140

10. dGTP:uridine 5'-phosphotransferase (rxn01370_c), EC 2.7.1.48
   dGTP + Uridine <=> H+ + UMP + dGDP  (cytosol)
   Genes: dva:DAD186_15460 or kse:Ksed_08140

11. GTP:uridine 5'-phosphotransferase (rxn38833_c), EC 2.7.1.48
   GTP + Uridine <=> GDP + H+ + UMP  (cytosol)
   Genes: dva:DAD186_15460 or kse:Ksed_08140

12. UTP:uridine 5'-phosphotransferase (rxn00712_c), EC 2.7.1.48
   UTP + Uridine <=> UDP + H+ + UMP  (cytosol)
   Genes: dva:DAD186_15460 or kse:Ksed_08140

13. dCTP:uridine 5'-phosphotransferase (rxn01674_c), EC 2.7.1.48
   Uridine + dCTP <=> H+ + UMP + dCDP  (cytosol)
   Genes: dva:DAD186_15460 or kse:Ksed_08140

14. dTTP:uridine 5'-phosphotransferase (rxn01516_c), EC 2.7.1.48
   Uridine + TTP <=> H+ + UMP + dTDP  (cytosol)
   Genes: dva:DAD186_15460 or kse:Ksed_08140

15. ATP:uridine 5'-phosphotransferase (rxn38831_c), EC 2.7.1.48
   ATP + Uridine <=> ADP + H+ + UMP  (cytosol)
   Genes: dva:DAD186_15460 or kse:Ksed_08140

16. dATP:uridine 5'-phosphotransferase (rxn01129_c), EC 2.7.1.48
   dATP + Uridine <=> H+ + UMP + dADP  (cytosol)
   Genes: dva:DAD186_15460 or kse:Ksed_08140

17. Ump Kinase (rxn32095_c), EC 2.7.4.14, 2.7.4.22, 2.7.4.4
   ATP + H+ + UMP <=> ADP + UDP  (cytosol)
   Genes: kse:Ksed_11210

18. dATP:cytidine 5'-phosphotransferase (rxn01128_c), EC 2.7.1.48
   dATP + Cytidine <=> CMP + H+ + dADP  (cytosol)
   Genes: dva:DAD186_15460 or kse:Ksed_08140

19. Dtdp Phosphotransferase (rxn32898_c), EC 2.7.4.6
   dTDP + ATP <=> TTP + ADP  (cytosol)
   Genes: kse:Ksed_09190

20. dTTP:cytidine 5'-phosphotransferase (rxn01515_c), EC 2.7.1.48
   TTP + Cytidine <=> CMP + H+ + dTDP  (cytosol)
   Genes: dva:DAD186_15460 or kse:Ksed_08140

21. Thymidylate Kinase (rxn33672_c), EC 2.7.4.12, 2.7.4.13, 2.7.4.9
   ATP + H+ + dTMP <=> ADP + dTDP  (cytosol)
   Genes: kse:Ksed_24870 or kqi:F1D05_23590

22. Dcdp Phosphotransferase (rxn32308_c), EC 2.7.4.6
   dCDP + ATP <=> dCTP + ADP  (cytosol)
   Genes: kse:Ksed_09190

23. Dctp Deaminase (rxn32567_c), EC 3.5.4.13
   H2O + H+ + dCTP <=> NH3 + dUTP  (cytosol)
   Genes: kse:Ksed_26270

24. Dudp Phosphotransferase (rxn33340_c), EC 2.7.4.6
   dUDP + ATP <=> dUTP + ADP  (cytosol)
   Genes: kse:Ksed_09190

25. Dutp Pyrophosphatase (rxn32257_c), EC 3.6.1.19, 3.6.1.23
   H2O + dUTP => PPi + 2 H+ + dUMP  (cytosol)
   Genes: kse:Ksed_09960 or kse:Ksed_15790 or cst:CLOST_0588

26. 5'-Nucleotidase (Dump) (rxn29956_c), EC 3.1.3.5
   dUMP + H2O => Phosphate + Deoxyuridine  (cytosol)
   Genes: orz:FNH13_01670 or serj:SGUI_1724 or aja:AJAP_41355 or orn:DV701_13075 or pri:PRIO_0585 or bana:BARAN1_0251 or kse:Ksed_07100

27. ATP:deoxyuridine 5'-phosphotransferase (rxn01518_c), EC 2.7.1.21
   ATP + Deoxyuridine <=> ADP + H+ + dUMP  (cytosol)
   Genes: kse:Ksed_15850

28. 5,10-Methylenetetrahydrofolate:dUMP C-methyltransferase (rxn32556_c), EC 2.1.1.45
   5-10-Methylenetetrahydrofolate + dUMP => dTMP + Dihydrofolate  (cytosol)
   Genes: kse:Ksed_09380

29. 5'-nucleotidase (dTMP) (rxn29955_c), EC 3.1.3.35, 3.1.3.5
   dTMP + H2O => Thymidine + Phosphate  (cytosol)
   Genes: orz:FNH13_01670 or serj:SGUI_1724 or aja:AJAP_41355 or orn:DV701_13075 or pri:PRIO_0585 or bana:BARAN1_0251 or kse:Ksed_07100

30. Thymidine:Phosphate Deoxy-Alpha-D-Ribosyltransferase (rxn01146_c), EC 2.4.2.2, 2.4.2.4
   Phosphate + Thymidine <=> Thymine + deoxyribose-1-phosphate  (cytosol)
   Genes: kse:Ksed_08120

31. 5-Methylcytosine aminohydrolase (rxn01025_c), EC 3.5.4.1
   5-Methylcytosine + H2O + H+ <=> Thymine + NH3  (cytosol)
   Genes: sfa:Sfla_2548

32. ATP:thymidine 5'-phosphotransferase (rxn01143_c), EC 2.7.1.21
   Thymidine + ATP <=> dTMP + ADP + H+  (cytosol)
   Genes: kse:Ksed_15850

33. ATP:dUMP phosphotransferase (rxn30447_c), EC 2.7.4.4, 2.7.4.9
   ATP + H+ + dUMP <=> ADP + dUDP  (cytosol)
   Genes: kse:Ksed_24870 or kqi:F1D05_23590

34. 2'-Deoxyuridine 5'-diphosphate:oxidized-thioredoxin (rxn30431_c), EC 1.17.4.1
   UDP + trdrd <=> H2O + dUDP + trdox  (cytosol)
   Genes: kse:Ksed_21930 or kse:Ksed_21940 or kse:Ksed_17170

35. dUTP:cytidine 5'-phosphotransferase (rxn01706_c), EC 2.7.1.48
   dUTP + Cytidine <=> CMP + H+ + dUDP  (cytosol)
   Genes: dva:DAD186_15460 or kse:Ksed_08140

36. Thioredoxin Reductase (Nadph) (rxn32758_c), EC 1.6.4.5, 1.8.1.9
   trdox + NADPH + H+ <=> trdrd + NADP  (cytosol)
   Genes: nad:NCTC11293_04798 or rha:RHA1_ro08878 or psim:KR76_26690 or kse:Ksed_26940 or req:REQ_25220 or mauu:NCTC10437_03774 or als:DJ013_09875 or dcb:C3Y92_14245

37. 2'-Deoxycytidine diphosphate:oxidized-thioredoxin 2'-oxidoreductase (rxn30430_c), EC 1.17.4.1
   CDP + trdrd <=> H2O + dCDP + trdox  (cytosol)
   Genes: kse:Ksed_21930 or kse:Ksed_21940 or kse:Ksed_17170

38. dCTP:cytidine 5'-phosphotransferase (rxn01705_c), EC 2.7.1.48
   dCTP + Cytidine <=> CMP + H+ + dCDP  (cytosol)
   Genes: dva:DAD186_15460 or kse:Ksed_08140

39. Deoxycytidine aminohydrolase (rxn01800_c), EC 3.5.4.14, 3.5.4.5
   H2O + H+ + Deoxycytidine <=> NH3 + Deoxyuridine  (cytosol)
   Genes: myl:C3E77_04650 or kse:Ksed_07960

40. dGTP:cytidine 5'-phosphotransferase (rxn01510_c), EC 2.7.1.48
   dGTP + Cytidine <=> CMP + H+ + dGDP  (cytosol)
   Genes: dva:DAD186_15460 or kse:Ksed_08140

41. ATP:UDP phosphotransferase (rxn33550_c), EC 2.7.4.6
   UDP + ATP <=> UTP + ADP  (cytosol)
   Genes: kse:Ksed_09190

42. CTP synthase (rxn33242_c), EC 6.3.4.2
   H2O + ATP + L-Glutamine + UTP => ADP + Phosphate + L-Glutamate + CTP + 2 H+  (cytosol)
   Genes: hhm:BN341_18130 or kse:Ksed_12400

43. ATP:CDP phosphotransferase (rxn32981_c), EC 2.7.4.6
   CDP + ATP <=> ADP + CTP  (cytosol)
   Genes: kse:Ksed_09190

44. CTP aminohydrolase (rxn00407_c), EC 3.5.4.13
   H2O + CTP + H+ <=> NH3 + UTP  (cytosol)
   Genes: kse:Ksed_26270

45. Utp:Ammonia Ligase (Adp-Forming) (rxn32058_c), EC 6.3.4.2
   ATP + NH3 + UTP => ADP + Phosphate + CTP + 2 H+  (cytosol)
   Genes: hhm:BN341_18130 or kse:Ksed_12400

46. Ctp Diphosphohydrolase (Diphosphate-Forming) (rxn00367_c), EC 3.6.1.-, 3.6.1.65, 3.6.1.8
   CTP + H2O => PPi + CMP + 2 H+  (cytosol)
   Genes: kse:Ksed_07030

47. UTP:cytidine 5'-phosphotransferase (rxn00368_c), EC 2.7.1.48
   UTP + Cytidine <=> UDP + CMP + H+  (cytosol)
   Genes: dva:DAD186_15460 or kse:Ksed_08140

48. Uridine triphosphate pyrophosphohydrolase (rxn00463_c), EC 3.6.1.19, 3.6.1.8
   H2O + UTP => PPi + 2 H+ + UMP  (cytosol)
   Genes: kse:Ksed_07030

49. Atp:2'-Deoxy-5-Hydroxymethylcytidine-5'-Diphosphate Phosphotransferase (rxn00107_c), EC 2.7.4.6
   2'-Deoxy-5-hydroxymethylcytidine-5'-diphosphate + ATP <=> 2'-Deoxy-5-hydroxymethylcytidine-5'-triphosphate + ADP  (cytosol)
   Genes: kse:Ksed_09190

50. 5'-Nucleotidase (Dcmp) (rxn29952_c), EC 3.1.3.-, 3.1.3.5
   dCMP + H2O => Deoxycytidine + Phosphate  (cytosol)
   Genes: orz:FNH13_01670 or serj:SGUI_1724 or aja:AJAP_41355 or orn:DV701_13075 or pri:PRIO_0585 or bana:BARAN1_0251 or kse:Ksed_07100

51. Cytidine-5'-Monophosphate Phosphohydrolase (rxn32982_c), EC 3.1.3.5, 3.1.3.91
   H2O + CMP => Cytidine + Phosphate  (cytosol)
   Genes: orz:FNH13_01670 or serj:SGUI_1724 or aja:AJAP_41355 or orn:DV701_13075 or pri:PRIO_0585 or bana:BARAN1_0251 or kse:Ksed_07100

52. ATP:cytidine 5'-phosphotransferase (rxn00365_c), EC 2.7.1.-, 2.7.1.213, 2.7.1.48
   ATP + Cytidine <=> ADP + CMP + H+  (cytosol)
   Genes: dva:DAD186_15460 or kse:Ksed_08140

53. GTP:cytidine 5'-phosphotransferase (rxn00369_c), EC 2.7.1.-, 2.7.1.48
   GTP + Cytidine <=> GDP + CMP + H+  (cytosol)
   Genes: dva:DAD186_15460 or kse:Ksed_08140

54. CARBPSYN-RXN (rxn38060_c), EC 6.3.5.5
   H2CO3 + H2O + 2 ATP + L-Glutamine => Carbamoylphosphate + 2 ADP + Phosphate + L-Glutamate + 2 H+  (cytosol)
   Genes: kse:Ksed_12690 or kse:Ksed_12680 or mas:Mahau_1566 or haxi:HAALTHF_04080n or ral:Rumal_1064

55. ASPCARBTRANS-RXN (rxn35448_c), EC 2.1.3.2
   L-Aspartate + Carbamoylphosphate => Phosphate + H+ + N-Carbamoyl-L-aspartate  (cytosol)
   Genes: kse:Ksed_12660

56. Dihydroorotase (rxn35449_c), EC 3.5.2.3
   N-Carbamoyl-L-aspartate + H+ <=> S-Dihydroorotate + H2O  (cytosol)
   Genes: kse:Ksed_12670

57. (S)-dihydroorotate:quinone oxidoreductase (rxn31423_c), EC 1.3.5.2
   Chinone + S-Dihydroorotate <=> Orotate + Quinol  (cytosol)
   Genes: kse:Ksed_07890

58. OPRT (rxn38243_c), EC 2.4.2.10
   PPi + H+ + Orotidylic acid <=> PRPP + Orotate  (cytosol)
   Genes: kse:Ksed_05620

59. ODCase (rxn38244_c), EC 4.1.1.23
   Orotidylic acid + H+ => CO2 + UMP  (cytosol)
   Genes: kse:Ksed_12700

60. 3-Hydroxypropionate:Nadp+ Oxidoreductase (rxn16149_c), EC 1.1.1.-, 1.1.1.298
   Hydracrylic acid + NADP <=> 3-Oxopropanoate + NADPH + H+  (cytosol)
   Genes: crx:CRECT_1277

61. 2',3'-Cyclic UMP 3'-nucleotidohydrolase (rxn19341_c), EC 3.1.4.16
   2',3'-Cyclic UMP + H2O <=> 3'-UMP + H+  (cytosol)
   Genes: pri:PRIO_0585

62. 3'-nucleotidase (3'-UMP) (rxn17767_c), EC 3.1.3.6
   H2O + 3'-UMP => Phosphate + Uridine  (cytosol)
   Genes: pri:PRIO_0585

63. 2',3'-Cyclic CMP 3'-nucleotidohydrolase (rxn19340_c), EC 3.1.4.16
   2',3'-Cyclic CMP + H2O <=> 3'-CMP + H+  (cytosol)
   Genes: pri:PRIO_0585

64. 3'-nucleotidase (3'-cMP) (rxn17766_c), EC 3.1.3.6
   H2O + 3'-CMP => Phosphate + Cytidine  (cytosol)
   Genes: pri:PRIO_0585

65. Udpglucose Pyrophosphohydrolase (rxn29978_c), EC 3.6.1.45, 3.6.1.8, 3.6.1.9
   H2O + UDP-glucose => 2 H+ + Glucose-1-phosphate + UMP  (cytosol)
   Genes: kse:Ksed_07030